FMN biosynthesis in Rhodospirillum rubrum ATCC 11170

Class: Cofactor biosynthesis. Proteins placed by automatic annotation (unreviewed entries).

Sub-pathway: FMN from riboflavin (ATP route)
Step 1 of 1: riboflavin kinase (EC 2.7.1.26); FAD synthase (EC 2.7.7.2). Genes: Rru_A2965 (Q2RQ35)
  riboflavin + ATP = FMN + ADP + H(+) [RHEA:14357]
  FMN + ATP + H(+) = FAD + diphosphate [RHEA:17237]
